One subsystem of EMBL GEMs Thermogemmatispora onikobensis NBRC 111776, a genome-scale metabolic model of Thermogemmatispora onikobensis NBRC 111776: 3 reactions and 6 genes.
The model file names no subsystems; reactions are grouped by the subsystem or pathway that their identifiers have in BiGG, VMH, KEGG or MetaCyc, so a group may be only a fragment of its pathway.

1. Acyl-CoA dehydrogenase (butanoyl-CoA), EC 1.3.99.2
   Crotonoyl-CoA + H+ + NADH → Butanoyl-CoA + NAD+  (cytosol)
   Genes: WP_069802019.1 or WP_069803088.1 or WP_069806119.1

2. Acyl-CoA dehydrogenase (hexanoyl-CoA), EC 1.3.1.44
   H+ + Trans-Hex-2-enoyl-CoA + NADH → Hexanoyl-CoA (n-C6:0CoA) + NAD+  (cytosol)
   Genes: WP_069803088.1

3. Fatty acid  CoA ligase  tetradecanoate
   ATP + CoA + Tetradecanoate (n-C14:0) → AMP + Diphosphate + Tetradecanoyl-CoA (n-C14:0CoA)  (cytosol)
   Genes: WP_069805337.1 or WP_084658274.1 or WP_084659181.1

Genes: WP_069802019.1, WP_069803088.1, WP_069806119.1, WP_069805337.1, WP_084658274.1, WP_084659181.1

Subsystem: Fatty Acid Degradation